# Protein homeostasis > autophagy > phagophore expansion > ATG8-phosphatidylethanolamine conjugation system > ATG8-maturation peptidase (ATG4)

Organism: Sequoiadendron giganteum
Source: MapMan bin assignment (PLAZA 5.0)

Genes assigned to this bin (1):
- SEGI_37986

Identifier: 19.3.3.4.2
Parent bin: Protein homeostasis > autophagy > phagophore expansion > ATG8-phosphatidylethanolamine conjugation system
